Acetyl-CoA biosynthesis in Flavimobilis marinus

Class: Metabolic intermediate biosynthesis. Proteins placed by automatic annotation (unreviewed entries).

Sub-pathway: acetyl-CoA from acetate
Step 1 of 2: acetate kinase (EC 2.7.2.1). Genes: ackA (SAMN04488035_0483, A0A1I2DAW5)
  acetate + ATP = acetyl phosphate + ADP [RHEA:11352]
Step 2 of 2: phosphate acetyltransferase (EC 2.3.1.8). Genes: SAMN04488035_0484 (A0A1I2DAY8)
  acetyl-CoA + phosphate = acetyl phosphate + CoA [RHEA:19521]
